Organism: Roseisalinus antarcticus. Proteins placed by automatic annotation (unreviewed entries).

Sub-pathway: 7,8-dihydroneopterin triphosphate from GTP
Step 1 of 1: GTP cyclohydrolase I (EC 3.5.4.16). Genes: folE2 (ROA7023_03156, A0A1Y5TL43)
  GTP + H2O = 7,8-dihydroneopterin 3'-triphosphate + formate + H(+) [RHEA:17473]

Pathway: 7,8-dihydroneopterin triphosphate biosynthesis (cofactor biosynthesis) in Roseisalinus antarcticus.
